Pathway: Acarbose and validamycin biosynthesis - Xenorhabdus nematophila ATCC 19061
KEGG pathway xne00525
Organism: Xenorhabdus nematophila ATCC 19061 (Prokaryotes > Bacteria > Enterobacteria > Xenorhabdus)
Projected from a reference pathway through KEGG orthologs, so not all of it need apply to this organism.
Class: Metabolism > Biosynthesis of other secondary metabolites

[Reactions]
- D-Glucose 1-phosphate => dTDP-glucose. dTTP + D-Glucose 1-phosphate <=> Diphosphate + dTDP-glucose (R02328, EC 2.7.7.24). Catalysed by glucose-1-phosphate thymidylyltransferase: rffH (XNC1_0389).
- dTDP-glucose => dTDP-4-oxo-6-deoxy-D-glucose. dTDP-glucose <=> dTDP-4-oxo-6-deoxy-D-glucose + H2O (R06513, EC 4.2.1.46). Catalysed by dTDP-glucose 4,6-dehydratase: rffG (XNC1_0388).
